MapMan bin: Protein biosynthesis > ribosome biogenesis > small ribosomal subunit (SSU) > SSU processome > pre-40S ribosomal subunit nuclear assembly > UtpA module > assembly factor (UTP4/PCN)
Species: Zea mays
Database: MapMan bin assignment (MapMan store resource 537)
Identifier: 17.1.3.2.1.2.1
Parent bin: Protein biosynthesis > ribosome biogenesis > small ribosomal subunit (SSU) > SSU processome > pre-40S ribosomal subunit nuclear assembly > UtpA module

Genes assigned to this bin (2):
- LOC103643972 (WD repeat-containing protein PCN)
- LOC103625908 (WD repeat-containing protein PCN)
